glucosinolate biosynthesis from hexahomomethionine

Organism: Zea mays Il14H
Source: MaizeGDB_E2P2_Il14H E2P2 pathway table (computationally predicted pathway/genome database)

Identifier: PWYQT-4475
Pathway class: Glucosinolate Biosynthesis
Linked pathways: 10-(methylsulfanyl)-2-oxodecanoate -> aliphatic glucosinolate biosynthesis, side chain elongation cycle
Evidence in the reference record: experimental
References: PMID 19483696, 20303821, 18799661

Summary (from the reference record of this pathway):
Glucosinolates are nitrogen and sulfur containing secondary metabolites found mainly in the order Capparales, which includes crop plants such as oilseed rape, and the model plant Arabidopsis of the Brassicaceae family. Glucosinolates play an important role in plant defense. They also give the typical sharp taste and odor to many members of the Brassicaceae family such as mustard. Glucosinolates are derived from amino acids including methionine, phenylalanine and tyrosine, or tryptophan and are grouped into aliphatic, aromatic, and indolic glucosinolates, respectively. Most of our knowledge on glucosinolate metabolism came from studies in Arabidopsis. Arabidopsis accumulates over 30 different glucosinolates, of which the majority are aliphatic glucosinolates derived from chain elongated methionine (range from homomethionine to hexahomomethionine) (compare aliphatic glucosinolate biosynthesis, side chain elongation cycle). The profile of these glucosinolates varies a lot among Arabidopsis ecotypes, a result of allelic variation of the genes involved in glucosinolate biosynthesis. The conversion of aldoxime to thiohydroximate in glucosinolate biosynthesis involves the incorporation of reduced sulfur. Cysteine was previously suggested to be the sulfur-donor. Recent evidence indicates, however, glutathione is more likely to be the sulfur-donating molecule [PMID 19483696].

Steps:
1. L-hexahomomethionine + 2 dioxygen + 2 reduced [NADPH-hemoprotein reductase] => 3 H2O + CO2 + 2 oxidized [NADPH-hemoprotein reductase] + (E)-9-(methylthio)nonanaldoxime (EC 1.14.14; RXNQT-4313)
   no enzyme is linked to this step in the database
2. (E)-9-(methylthio)nonanaldoxime + dioxygen + a reduced [NADPH-hemoprotein reductase] => 1-aci-nitro-9-(methylsulfanyl)nonane + an oxidized [NADPH-hemoprotein reductase] + H2O (RXN-11419)
   no enzyme is linked to this step in the database
3. 1-aci-nitro-9-(methylsulfanyl)nonane + glutathione => (E)-1-(glutathion-S-yl)-N-hydroxy-ω-(methylsulfanyl)nonan-1-imine + H2O (RXN-11427; spontaneous)
4. (E)-1-(glutathion-S-yl)-N-hydroxy-ω-(methylsulfanyl)nonan-1-imine + H2O => (E)-1-(L-cysteinylglycin-S-yl)-N-hydroxy-ω-(methylsulfanyl)nonan-1-imine + L-glutamate (EC 3.4.19.16; RXN-11435)
   enzyme: glucosinolate gamma-glutamyl hydrolase, encoded by Zm00028ab054030, Zm00028ab101700, Zm00028ab212530, Zm00028ab223380
5. (E)-1-(L-cysteinylglycin-S-yl)-N-hydroxy-ω-(methylsulfanyl)nonan-1-imine + H2O => 9-(methylthio)nonyl-thiohydroximate + L-seryl-glycine (EC 4.4.1; RXN-11443)
   no enzyme is linked to this step in the database
6. UDP-α-D-glucose + 9-(methylthio)nonyl-thiohydroximate => H+ + 8-(methylthio)octyldesulfoglucosinolate + UDP (EC 2.4.1.195; RXNQT-4328)
   no enzyme is linked to this step in the database
7. 8-(methylthio)octyldesulfoglucosinolate + 3'-phosphoadenylyl-sulfate => adenosine 3',5'-bisphosphate + H+ + 8-(methylthio)octyl-glucosinolate (EC 2.8.2; RXNQT-4333)
   enzyme: enzyme, encoded by Zm00028ab053800, Zm00028ab053810
8. 8-(methylthio)octyl-glucosinolate + dioxygen + NADPH + H+ => 8-(methylsulfinyl)octyl-glucosinolate + H2O + NADP+ (EC 1.14.13.237; RXNQT-4338)
   enzyme: aliphatic glucosinolate S-oxygenase, encoded by Zm00028ab000450, Zm00028ab023050, Zm00028ab023470, Zm00028ab202420, Zm00028ab306280

Genes (11): Zm00028ab054030, Zm00028ab101700, Zm00028ab212530, Zm00028ab223380, Zm00028ab053800, Zm00028ab053810, Zm00028ab000450, Zm00028ab023050, Zm00028ab023470, Zm00028ab202420, Zm00028ab306280
